Pathway: Glutathione metabolism - Thermodesulfobacterium geofontis
KEGG pathway top00480
Organism: Thermodesulfobacterium geofontis (Prokaryotes > Bacteria > Thermodesulfobacteriota > Thermodesulfobacterium)
Genes are placed on KEGG's reference pathway by orthology. The organism may not use every step.
Class: Metabolism > Metabolism of other amino acids

Reactions:
NADP+ => NADPH. Isocitrate + NADP+ <=> 2-Oxoglutarate + CO2 + NADPH + H+ (R00267, EC 1.1.1.42). Catalysed by isocitrate dehydrogenase: TOPB45_1434.
Putrescine => Spermidine. S-Adenosylmethioninamine + Putrescine <=> 5'-Methylthioadenosine + Spermidine (R01920, EC 2.5.1.16). Catalysed by spermidine synthase: TOPB45_0231, TOPB45_0740.
Cadaverine => Aminopropylcadaverine. S-Adenosylmethioninamine + Cadaverine <=> 5'-Methylthioadenosine + Aminopropylcadaverine (R08359, EC 2.5.1.16). Catalysed by spermidine synthase: TOPB45_0231, TOPB45_0740.
